Organism: Halorhodospira halochloris. Proteins placed by automatic annotation (unreviewed entries).

Other members. Genes: efp (HH1059_16810, A0A110B792)

Pathway: polypeptide chain elongation (protein biosynthesis) in Halorhodospira halochloris.
